Citrate cycle (TCA cycle) - Candidatus Arthromitus sp. SFB-rat-Yit
KEGG pathway asb00020
Organism: Candidatus Arthromitus sp. SFB-rat-Yit (Prokaryotes > Bacteria > Clostridia > Neoarthromitus)
Derived from the reference map by orthology, which does not show that the pathway is active here.
Class: Metabolism > Carbohydrate metabolism

The citrate cycle (TCA cycle, Krebs cycle) is an important aerobic pathway for the final steps of the oxidation of carbohydrates and fatty acids. The cycle starts with acetyl-CoA, the activated form of acetate, derived from glycolysis and pyruvate oxidation for carbohydrates and from beta oxidation of fatty acids. The two-carbon acetyl group in acetyl-CoA is transferred to the four-carbon compound of oxaloacetate to form the six-carbon compound of citrate. In a series of reactions two carbons in citrate are oxidized to CO2 and the reaction pathway supplies NADH for use in the oxidative phosphorylation and other metabolic processes. The pathway also supplies important precursor metabolites including 2-oxoglutarate. At the end of the cycle the remaining four-carbon part is transformed back to oxaloacetate. According to the genome sequence data, many organisms seem to lack genes for the full cycle, but contain genes for specific segments.

Reactions:
  2-Oxoglutarate <=> Succinyl-CoA. 2 Reduced ferredoxin + Succinyl-CoA + CO2 + 2 H+ <=> 2 Oxidized ferredoxin + 2-Oxoglutarate + CoA (R01197, EC 1.2.7.11, 1.2.7.3). Catalysed by 2-oxoglutarate/2-oxoacid ferredoxin oxidoreductase subunit alpha: RATSFB_1179; 2-oxoglutarate/2-oxoacid ferredoxin oxidoreductase subunit beta: RATSFB_1178; 2-oxoglutarate ferredoxin oxidoreductase subunit delta: RATSFB_1180; 2-oxoglutarate ferredoxin oxidoreductase subunit gamma: porG (RATSFB_1177).
  Pyruvate <=> Acetyl-CoA. 2 Reduced ferredoxin + Acetyl-CoA + CO2 + 2 H+ <=> 2 Oxidized ferredoxin + Pyruvate + CoA (R01196, EC 1.2.7.1, 1.2.7.11). Catalysed by 2-oxoglutarate/2-oxoacid ferredoxin oxidoreductase subunit alpha: RATSFB_1179; 2-oxoglutarate/2-oxoacid ferredoxin oxidoreductase subunit beta: RATSFB_1178; pyruvate-ferredoxin/flavodoxin oxidoreductase: nifJ (RATSFB_0460).

Compounds on the reference map, across all species:
Pyruvate; Acetyl-CoA; 2-Oxoglutarate; Oxaloacetate; Succinate; Thiamin diphosphate; Phosphoenolpyruvate; Succinyl-CoA; Fumarate; (S)-Malate; Citrate; Isocitrate; cis-Aconitate; 2-(alpha-Hydroxyethyl)thiamine diphosphate; Oxalosuccinate; 3-Carboxy-1-hydroxypropyl-ThPP; Enzyme N6-(lipoyl)lysine; Enzyme N6-(dihydrolipoyl)lysine; [Dihydrolipoyllysine-residue succinyltransferase] S-succinyldihydrolipoyllysine; [Dihydrolipoyllysine-residue acetyltransferase] S-acetyldihydrolipoyllysine

Modules complete in this genome:
  Pyruvate oxidation, pyruvate => acetyl-CoA (M00307)

Related pathways:
  Glycolysis / Gluconeogenesis; Ascorbate and aldarate metabolism; Fatty acid biosynthesis; Fatty acid degradation; Oxidative phosphorylation; Arginine biosynthesis; Alanine, aspartate and glutamate metabolism; Valine, leucine and isoleucine degradation; Tyrosine metabolism; D-Amino acid metabolism; Glyoxylate and dicarboxylate metabolism
